(R)-pantothenate biosynthesis in Paenibacillus amylolyticus

Class: Cofactor biosynthesis. Proteins placed by automatic annotation (unreviewed entries).

Sub-pathway: (R)-pantoate from 3-methyl-2-oxobutanoate
Step 1 of 2: 3-methyl-2-oxobutanoate hydroxymethyltransferase (EC 2.1.2.11). Genes: panB (EC604_21035, A0A5M9WXD5)
  (6R)-5,10-methylene-5,6,7,8-tetrahydrofolate + 3-methyl-2-oxobutanoate + H2O = 2-dehydropantoate + (6S)-5,6,7,8-tetrahydrofolate [RHEA:11824]
Step 2 of 2: 2-dehydropantoate 2-reductase (EC 1.1.1.169). Genes: EC604_02180 (A0A5M9WM71), EC604_23930 (A0A5M9WYY6)
  (R)-pantoate + NADP(+) = 2-dehydropantoate + NADPH + H(+) [RHEA:16233]

Sub-pathway: beta-alanine from L-aspartate
Step 1 of 1: aspartate 1-decarboxylase (EC 4.1.1.11). Genes: panD (EC604_21045, A0A5M9WXU6)
  L-aspartate + H(+) = beta-alanine + CO2 [RHEA:19497]

Sub-pathway: (R)-pantothenate from (R)-pantoate and beta-alanine
Step 1 of 1: pantoate--beta-alanine ligase (AMP-forming) (EC 6.3.2.1). Genes: panC (EC604_21040, A0A5M9WY42)
  (R)-pantoate + beta-alanine + ATP = (R)-pantothenate + AMP + diphosphate + H(+) [RHEA:10912]
